Organism: Olea europaea

Inferred computationally, by protein orthology, from the curated rice pathway; names of forms and residue numbers follow that pathway's proteins.

Steps, following the curated links (steps without a link are placed after those that make their inputs):

Step 1. aspartate kinase
Inputs: L-Asp + ATP
Outputs: L-aspartyl-4-phosphate + ADP
Location: cytosol
Catalysed by: aspartate kinase, aspartate kinase activity (EC 2.7.2.4)
Where:
  L-Asp = L-aspartate(1-)
  L-aspartyl-4-phosphate = 4-phospho-L-aspartic acid
  aspartate kinase = any of Homologues of aspartokinase (LOC_OS03G63330.1), Homologues of bifunctional aspartokinase/homoserine dehydrogenase (LOC_OS08G25390.1)
  Homologues of aspartokinase (LOC_OS03G63330.1) = any of OE9A040746, OE9A074954
  Homologues of bifunctional aspartokinase/homoserine dehydrogenase (LOC_OS08G25390.1) = any of OE9A060632, OE9A057108, OE9A101202, OE9A064724
Next: step 2
Leads on, in another pathway, to: aspartate-semialdehyde dehydrogenase plastidic

Step 2. aspartate-semialdehyde dehydrogenase
Inputs: L-aspartyl-4-phosphate + NADPH + H+
Outputs: L-aspartate-semialdehyde + NADP+ + Pi
Location: cytosol
Catalysed by: aspartate-semialdehyde dehydrogenase, aspartate-semialdehyde dehydrogenase (NADP+) activity (EC 1.2.1.11)
Where:
  L-aspartate-semialdehyde = L-aspartic 4-semialdehyde
  aspartate-semialdehyde dehydrogenase = any of Homologues of semialdehyde dehydrogenase (LOC_OS03G42110.1), OE9A089637
  Homologues of semialdehyde dehydrogenase (LOC_OS03G42110.1) = any of OE9A077431, OE9A119626
Next: step 3
Leads on, in another pathway, to: homoserine dehydrogenase

Step 3. dihydrodipicolinate synthase
Inputs: L-aspartate-semialdehyde + PYR
Outputs: L-2,3-dihydrodipicolinate + 2 H2O
Location: cytosol
Catalysed by: Homologues of dihydrodipicolinate synthase (LOC_OS04G48540.1), 4-hydroxy-tetrahydrodipicolinate synthase activity (EC 4.3.3.7)
Where:
  PYR = pyruvate
  L-2,3-dihydrodipicolinate = (S)-2,3-dihydrodipicolinic acid
  Homologues of dihydrodipicolinate synthase (LOC_OS04G48540.1) = any of OE9A118889, OE9A084035, OE9A046382, OE9A106518
Next: step 4
Leads on, in another pathway, to: dihydrodipicolinate reductase plastidic

Step 4. dihydrodipicolinate reductase
Inputs: L-2,3-dihydrodipicolinate + NAD(P)H + H+
Outputs: tetrahydrodipicolinate + NAD(P)+
Location: cytosol
Catalysed by: dihydrodipicolinate reductase, 4-hydroxy-tetrahydrodipicolinate reductase activity (EC 1.17.1.8)
Where:
  NAD(P)H = any of NADH, NADPH
  tetrahydrodipicolinate = (S)-2,3,4,5-tetrahydrodipicolinate(2-)
  NAD(P)+ = any of NAD+, NADP+
  dihydrodipicolinate reductase = any of Homologues of dihydrodipicolinate reductase (LOC_OS03G02570.1), Homologues of semialdehyde dehydrogenase (LOC_OS03G42110.1), Homologues of dihydrodipicolinate reductase (LOC_OS02G24020.1), Homologues of uncharacterized protein ycf39 (LOC_OS08G44000.1), Homologues of glyceraldehyde-3-phosphate dehydrogenase (LOC_OS04G40950.1), Homologues of glyceraldehyde-3-phosphate dehydrogenase (LOC_OS06G45590.1), Homologues of glyceraldehyde-3-phosphate dehydrogenase (LOC_OS08G03290.1)
  Homologues of dihydrodipicolinate reductase (LOC_OS03G02570.1) = any of OE9A074925, OE9A013476
  Homologues of dihydrodipicolinate reductase (LOC_OS02G24020.1) = any of OE9A074487, OE9A088179, OE9A113980
  Homologues of uncharacterized protein ycf39 (LOC_OS08G44000.1) = any of OE9A051536, OE9A007212
  Homologues of glyceraldehyde-3-phosphate dehydrogenase (LOC_OS04G40950.1) = any of OE9A083712, OE9A033332, OE9A093873, OE9A121574, OE9A100523, OE9A105640, OE9A083796, OE9A020688
  Homologues of glyceraldehyde-3-phosphate dehydrogenase (LOC_OS06G45590.1) = any of OE9A054784, OE9A024187
  Homologues of glyceraldehyde-3-phosphate dehydrogenase (LOC_OS08G03290.1) = any of OE9A083712, OE9A033332, OE9A093873, OE9A121574, OE9A100523, OE9A105640, OE9A083796, OE9A020688
Leads on, in another pathway, to: diaminopimelate aminotransferase plastidic

Step 5. diaminopimelate decarboxylase
Inputs: meso-diaminopimelate
Outputs: CO2 + L-Lys
Location: cytosol
Catalysed by: Homologues of pyridoxal-dependent decarboxylase protein (LOC_OS02G24354.1), diaminopimelate decarboxylase activity (EC 4.1.1.20)
Where:
  meso-diaminopimelate = meso-2,6-diaminopimelic acid
  L-Lys = L-lysinium(1+)
  Homologues of pyridoxal-dependent decarboxylase protein (LOC_OS02G24354.1) = any of OE9A093893, OE9A084430, OE9A029713

Participating genes (33): OE9A007212, OE9A013476, OE9A020688, OE9A024187, OE9A029713, OE9A033332, OE9A040746, OE9A046382, OE9A051536, OE9A054784, OE9A057108, OE9A060632, OE9A064724, OE9A074487, OE9A074925, OE9A074954, OE9A077431, OE9A083712, OE9A083796, OE9A084035, OE9A084430, OE9A088179, OE9A089637, OE9A093873, OE9A093893, OE9A100523, OE9A101202, OE9A105640, OE9A106518, OE9A113980, OE9A118889, OE9A119626, OE9A121574

Pathway: Lysine biosynthesis II
Plant Reactome R-OEU-1119283; GO: obsolete L-lysine biosynthetic process via diaminopimelate and L-2-acetamido-6-oxoheptanedioate (GO:0033360)

Parent pathway: Amino acid biosynthesis